One subsystem of EMBL GEMs Amantichitinum ursilacus IGB 41, a genome-scale metabolic model of Amantichitinum ursilacus IGB 41: 4 reactions and 1 gene.
The model file names no subsystems; reactions are grouped by the subsystem or pathway that their identifiers have in BiGG, VMH, KEGG or MetaCyc, so a group may be only a fragment of its pathway.

1. 3-oxoadipate enol-lactone hydrolase, EC 3.1.1.24
   H2O + 5-Oxo-4,5-dihydrofuran-2-acetate => H+ + 3-Oxoadipate  (cytosol)
   Genes: WP_083459379.1

2. 3-oxoadipate CoA-transferase, EC 2.8.3.6
   Succinyl-CoA + 3-Oxoadipate => 3-Oxoadipyl-CoA + Succinate  (cytosol)

3. Protocatechuate 3 4 dioxygenase, EC 1.13.11.3
   O2 + 3,4-Dihydroxybenzoate => 2 H+ + Cis,cis-Butadiene-1,2,4-tricarboxylate  (cytosol)

4. MUCCY kt, EC 5.5.1.2
   H+ + Cis,cis-Butadiene-1,2,4-tricarboxylate => 4-Carboxymuconolactone  (cytosol)

Subsystem: Aromatic Compounds Degradation, B Ketoadipate pathway